Pyridoxal 5'-phosphate salvage in Aspergillus carbonarius ITEM 5010

Class: Cofactor metabolism. Proteins placed by automatic annotation (unreviewed entries).

Other members. Genes: ASPCADRAFT_212096 (A0A1R3R732)
